EMBL GEMs Candidatus Vesicomyosocius okutanii HA: Fatty Acid Metabolism
Organism: Candidatus Vesicomyosocius okutanii HA
3 reactions.
The model file names no subsystems; reactions are grouped by the subsystem or pathway that their identifiers have in BiGG, VMH, KEGG or MetaCyc, so a group may be only a fragment of its pathway.

1. FAO10
   ATP + 9 CoA + 7 FAD + 8 H2O + 8 NAD+ + Octadecenoate (n-C18:1) => 9 Acetyl-CoA + AMP + 7 FADH2 + 8 H+ + 8 NADH + Diphosphate  (cytosol)

2. FAO11
   ATP + 8 CoA + 6 FAD + 7 H2O + Hexadecenoate (n-C16:1) + 7 NAD+ => 8 Acetyl-CoA + AMP + 6 FADH2 + 7 H+ + 7 NADH + Diphosphate  (cytosol)

3. Fatty acid oxidation (octadecanoate)
   ATP + 9 CoA + 8 FAD + 8 H2O + 8 NAD+ + Octadecanoate (n-C18:0) => 9 Acetyl-CoA + AMP + 8 FADH2 + 8 H+ + 8 NADH + Diphosphate  (cytosol)